Pathway: Plant hormone signal transduction - Brassica rapa (field mustard) (part 2 of 2)
KEGG pathway brp04075
Organism: Brassica rapa (field mustard) (Eukaryotes > Plants > Eudicots > Mustard family)
The steps and any description are KEGG's general ones. This genome's genes are matched to them by orthology.

Genes:
  103856463: auxin-responsive protein SAUR50 [K14488]
  103857611: auxin-induced protein 15A [K14488]
  103845880: auxin-responsive protein SAUR21 [K14488]
  103854000: auxin-responsive protein SAUR21-like [K14488]
  103857652: indole-3-acetic acid-induced protein ARG7 [K14488]
  103834390: auxin-responsive protein SAUR21 [K14488]
  103858566: auxin-responsive protein SAUR50 [K14488]
  103848025: auxin-responsive protein SAUR71 [K14488]
  103864549: auxin-responsive protein SAUR71 [K14488]
  103834513: auxin-responsive protein SAUR21 [K14488]
  103870512: auxin-responsive protein SAUR50 [K14488]
  103866442: auxin-responsive protein SAUR32 [K14488]
  103834391: auxin-induced protein 15A [K14488]
  103834602: auxin-induced protein 15A [K14488]
  103862378: auxin-responsive protein SAUR21-like [K14488]
  103870600: protein SMALL AUXIN UP-REGULATED RNA 10 [K14488]
  103867231: indole-3-acetic acid-induced protein ARG7 [K14488]
  103865523: auxin-responsive protein SAUR15-like [K14488]
  103865524: auxin-responsive protein SAUR22-like [K14488]
  103858304: auxin-responsive protein SAUR50-like [K14488]
  108872261: auxin-responsive protein SAUR15 [K14488]
  103845882: auxin-responsive protein SAUR21 [K14488]
  103851150: auxin-responsive protein SAUR22 [K14488]
  103850290: auxin-responsive protein SAUR50-like [K14488]
  103872443: auxin-responsive protein SAUR41 [K14488]
  117126689: auxin-responsive protein SAUR50-like [K14488]
  103852961: auxin-responsive protein SAUR50-like [K14488]
  103858167: auxin-responsive protein SAUR36 [K14488]
  103842548: auxin-responsive protein SAUR50 [K14488]
  103832391: auxin-responsive protein SAUR40 [K14488]
  103829919: uncharacterized protein LOC103829919 [K14488]
  103836703: auxin-binding protein 1 isoform X1 [K27415]
  103858725: auxin-binding protein 1 [K27415]
  103874438: receptor-like protein 52 [K00924; EC 2.7.11.1]
  103831090: receptor protein kinase TMK1 [K00924; EC 2.7.11.1]
  103829134: receptor-like kinase TMK2 [K00924; EC 2.7.11.1]
  103827557: receptor-like kinase TMK3 [K00924; EC 2.7.11.1]
  103828711: receptor-like kinase TMK4 [K00924; EC 2.7.11.1]
  103854037: receptor-like kinase TMK3 [K00924; EC 2.7.11.1]
  103832145: receptor-like kinase TMK4 [K00924; EC 2.7.11.1]
  117132657: receptor-like kinase TMK2 [K00924; EC 2.7.11.1]
  103868557: mitogen-activated protein kinase kinase 4 [K13413; EC 2.7.12.2]
  103835320: mitogen-activated protein kinase kinase 5 [K13413; EC 2.7.12.2]
  103832833: mitogen-activated protein kinase kinase 4 [K13413; EC 2.7.12.2]
  103859896: mitogen-activated protein kinase kinase 5 isoform X2 [K13413; EC 2.7.12.2]
  103859895: mitogen-activated protein kinase kinase 5-like [K13413; EC 2.7.12.2]
  103873410: mitogen-activated protein kinase 3 [K20536; EC 2.7.11.24]
  103841823: mitogen-activated protein kinase homolog MMK1 isoform X1 [K14512; EC 2.7.11.24]
  103841825: mitogen-activated protein kinase homolog MMK1 isoform X1 [K14512; EC 2.7.11.24]
  103862929: mitogen-activated protein kinase homolog NTF4-like isoform X1 [K14512; EC 2.7.11.24]
  103862930: mitogen-activated protein kinase homolog MMK1 [K14512; EC 2.7.11.24]
  103858096: mitogen-activated protein kinase 6 [K14512; EC 2.7.11.24]
  103830230: mitogen-activated protein kinase homolog D5 [K14512; EC 2.7.11.24]
  103866738: mitogen-activated protein kinase 6 [K14512; EC 2.7.11.24]
  103862382: tryptophan aminotransferase-related protein 2 [K16903; EC 2.6.1.99]
  103852664: L-tryptophan--pyruvate aminotransferase 1 [K16903; EC 2.6.1.99]
  103831591: L-tryptophan--pyruvate aminotransferase 1 [K16903; EC 2.6.1.99]
  103840774: tryptophan aminotransferase-related protein 1 [K16903; EC 2.6.1.99]
  103840776: tryptophan aminotransferase-related protein 1 [K16903; EC 2.6.1.99]
  103843946: protein phosphatase 2C 3 [K14497; EC 3.1.3.16]
  103868043: probable protein phosphatase 2C 24 [K14497; EC 3.1.3.16]
  103845976: protein phosphatase 2C 37 [K14497; EC 3.1.3.16]
  103861611: protein phosphatase 2C 56 [K14497; EC 3.1.3.16]
  103835949: protein phosphatase 2C 7 isoform X1 [K14497; EC 3.1.3.16]
  103872541: protein phosphatase 2C 7 [K14497; EC 3.1.3.16]
  103845336: probable protein phosphatase 2C 78 [K14497; EC 3.1.3.16]
  103831782: protein phosphatase 2C 16 [K14497; EC 3.1.3.16]
  103843457: protein phosphatase 2C 3 [K14497; EC 3.1.3.16]
  103870352: protein phosphatase 2C 37 [K14497; EC 3.1.3.16]
  103857169: probable protein phosphatase 2C 75 [K14497; EC 3.1.3.16]
  103863846: protein phosphatase 2C 56 [K14497; EC 3.1.3.16]
  103845142: protein phosphatase 2C 77 [K14497; EC 3.1.3.16]
  103834849: protein phosphatase 2C 56 [K14497; EC 3.1.3.16]
  103828351: ATPase 1, plasma membrane-type [K01535; EC 7.1.2.1]
  103832468: ATPase 9, plasma membrane-type [K01535; EC 7.1.2.1]
  103835963: ATPase 10, plasma membrane-type isoform X1 [K01535; EC 7.1.2.1]
  103837929: ATPase 1, plasma membrane-type [K01535; EC 7.1.2.1]
  103834686: ATPase 2, plasma membrane-type isoform X1 [K01535; EC 7.1.2.1]
  103842249: ATPase 5, plasma membrane-type [K01535; EC 7.1.2.1]
  103841882: ATPase 7, plasma membrane-type isoform X1 [K01535; EC 7.1.2.1]
  103845176: ATPase 3, plasma membrane-type [K01535; EC 7.1.2.1]
  103851779: ATPase 3, plasma membrane-type [K01535; EC 7.1.2.1]
  103852852: ATPase 2, plasma membrane-type [K01535; EC 7.1.2.1]
  103853056: ATPase 8, plasma membrane-type [K01535; EC 7.1.2.1]
  103855020: ATPase 11, plasma membrane-type isoform X2 [K01535; EC 7.1.2.1]
  103861934: ATPase 2, plasma membrane-type [K01535; EC 7.1.2.1]
  103861935: ATPase 2, plasma membrane-type isoform X1 [K01535; EC 7.1.2.1]
  103874056: ATPase 1, plasma membrane-type [K01535; EC 7.1.2.1]
  103830447: ATPase 9, plasma membrane-type [K01535; EC 7.1.2.1]
  103860344: ATPase 6, plasma membrane-type [K01535; EC 7.1.2.1]
  103849192: histidine kinase 2 [K14489; EC 2.7.13.3]
  103827548: histidine kinase 4 isoform X1 [K14489; EC 2.7.13.3]
  103829073: histidine kinase 3 [K14489; EC 2.7.13.3]
  103860324: histidine kinase 2 [K14489; EC 2.7.13.3]
  103869828: histidine-containing phosphotransfer protein 4 [K14490]
  103835126: histidine-containing phosphotransfer protein 1 [K14490]
  103844506: histidine-containing phosphotransfer protein 5 [K14490]
  103830419: pseudo histidine-containing phosphotransfer protein 6 [K14490]
  103875080: histidine-containing phosphotransfer protein 2 [K14490]
  103837209: histidine-containing phosphotransfer protein 2 [K14490]
  103851735: pseudo histidine-containing phosphotransfer protein 2 isoform X1 [K14490]
  103859666: histidine-containing phosphotransfer protein 4 [K14490]
  103863832: histidine-containing phosphotransfer protein 3 [K14490]
  103831193: two-component response regulator ARR11 [K14491]
  103864613: two-component response regulator ARR12 isoform X1 [K14491]
  103869728: two-component response regulator ARR1 isoform X1 [K14491]
  103854042: two-component response regulator ARR14 isoform X1 [K14491]
  103862099: LOW QUALITY PROTEIN: two-component response regulator ARR10 [K14491]
  103841112: putative two-component response regulator ARR20 isoform X2 [K14491]
  103875029: two-component response regulator ARR14 [K14491]
  103832960: putative two-component response regulator ARR19 [K14491]
  103831237: LOW QUALITY PROTEIN: putative two-component response regulator-like APRR6 [K14491]
  103855720: putative two-component response regulator ARR21 [K14491]
  103851662: two-component response regulator ARR18 [K14491]
  103870141: two-component response regulator ARR2 [K14491]
  103868095: two-component response regulator ARR4 [K14492]
  103847729: two-component response regulator ARR4-like [K14492]
  103863065: two-component response regulator ARR9 [K14492]
  103865872: two-component response regulator ARR8 isoform X1 [K14492]
  103866550: two-component response regulator ARR8 [K14492]
  103831948: two-component response regulator ARR15 isoform X1 [K14492]
  103871817: two-component response regulator ARR4 [K14492]
  103873174: two-component response regulator ARR5 [K14492]
  103835869: two-component response regulator ARR7 [K14492]
  103857977: two-component response regulator ARR8 [K14492]
  103874162: two-component response regulator ARR5 [K14492]
  103857946: two-component response regulator ARR16 isoform X1 [K14492]
  103841610: two-component response regulator ARR9 isoform X1 [K14492]
  103838572: two-component response regulator ARR3 [K14492]
  103830681: two-component response regulator ARR15 isoform X2 [K14492]
  103841546: two-component response regulator ARR17 isoform X2 [K14492]
  103830083: two-component response regulator ARR9 [K14492]
  103874727: two-component response regulator ARR6 [K14492]
  103872707: two-component response regulator ARR7 [K14492]
  103842107: gibberellin receptor GID1B [K14493; EC 3.-.-.-]
  103870853: gibberellin receptor GID1A [K14493; EC 3.-.-.-]
  103830382: gibberellin receptor GID1B [K14493; EC 3.-.-.-]
  103874547: gibberellin receptor GID1C [K14493; EC 3.-.-.-]
  103862743: gibberellin receptor GID1B [K14493; EC 3.-.-.-]
  103861839: F-box protein GID2 [K14495]
  103855161: LOW QUALITY PROTEIN: DELLA protein RGL2 [K14494]
  103833178: DELLA protein RGL3 [K14494]
  103827572: DELLA protein RGA1 [K14494]
  103839478: DELLA protein RGA2-like [K14494]
  103852324: DELLA protein RGL1 [K14494]
  103843349: transcription factor PIF3 [K12126]
  103871725: transcription factor PIF3 isoform X1 [K12126]
  103858039: transcription factor PIF4 [K16189]
  103866034: transcription factor PIF4 isoform X1 [K16189]
  103841766: LOW QUALITY PROTEIN: transcription factor PIF5 [K16189]
  103844797: abscisic acid receptor PYL8 [K14496]
  103866956: abscisic acid receptor PYL6 [K14496]
  103864102: abscisic acid receptor PYL13 [K14496]
  103867695: abscisic acid receptor PYL10 [K14496]
  103844644: abscisic acid receptor PYL9 [K14496]
  103846896: abscisic acid receptor PYL5 [K14496]
  103852816: abscisic acid receptor PYL3 [K14496]
  103830315: abscisic acid receptor PYL9 [K14496]
  103827706: abscisic acid receptor PYR1 [K14496]
  103852051: abscisic acid receptor PYL8 isoform X2 [K14496]
  103842164: abscisic acid receptor PYL2 [K14496]
  103827766: abscisic acid receptor PYL11 [K14496]
  103839578: abscisic acid receptor PYR1 [K14496]
  103865789: abscisic acid receptor PYL6 [K14496]
  103857100: abscisic acid receptor PYL8 [K14496]
  103857772: abscisic acid receptor PYL4 [K14496]
  103858828: abscisic acid receptor PYL7 [K14496]
  103860950: abscisic acid receptor PYR1 [K14496]
  103865662: abscisic acid receptor PYL4 [K14496]
  103867115: abscisic acid receptor PYL4 [K14496]
  103857927: abscisic acid receptor PYL6 [K14496]
  103855626: abscisic acid receptor PYL5 [K14496]
  103850583: abscisic acid receptor PYL5-like [K14496]
  103834035: abscisic acid receptor PYR1-like isoform X1 [K14496]
  103855821: abscisic acid receptor PYR1 [K14496]
  103868068: serine/threonine-protein kinase SRK2A [K14498; EC 2.7.11.1]
  103843292: serine/threonine-protein kinase SRK2E [K14498; EC 2.7.11.1]
  103854644: serine/threonine-protein kinase SRK2F isoform X1 [K14498; EC 2.7.11.1]
  103830167: serine/threonine-protein kinase SRK2A [K14498; EC 2.7.11.1]
  103847173: serine/threonine-protein kinase SRK2G [K14498; EC 2.7.11.1]
  103871868: serine/threonine-protein kinase SRK2A [K14498; EC 2.7.11.1]
  103830529: serine/threonine-protein kinase SRK2C [K14498; EC 2.7.11.1]
  103829556: serine/threonine-protein kinase SRK2I isoform X1 [K14498; EC 2.7.11.1]
  103843271: serine/threonine-protein kinase SRK2A [K14498; EC 2.7.11.1]
  103860656: serine/threonine-protein kinase SRK2D [K14498; EC 2.7.11.1]
  103855807: serine/threonine-protein kinase SRK2G [K14498; EC 2.7.11.1]
  103862308: serine/threonine-protein kinase SRK2E isoform X1 [K14498; EC 2.7.11.1]
  103864444: serine/threonine-protein kinase SRK2J [K14498; EC 2.7.11.1]
  103873775: serine/threonine-protein kinase SRK2H [K14498; EC 2.7.11.1]
  103866529: ABSCISIC ACID-INSENSITIVE 5-like protein 3 [K14432]
  103869470: ABSCISIC ACID-INSENSITIVE 5-like protein 7 isoform X1 [K14432]
  103848367: ABSCISIC ACID-INSENSITIVE 5-like protein 5 isoform X2 [K14432]
  103837451: ABSCISIC ACID-INSENSITIVE 5-like protein 7 [K14432]
  103842661: ABSCISIC ACID-INSENSITIVE 5-like protein 6 [K14432]
  103844297: G-box-binding factor 4 [K14432]
  103873649: ABSCISIC ACID-INSENSITIVE 5-like protein 1 [K14432]
  103841580: ABSCISIC ACID-INSENSITIVE 5-like protein 2 isoform X1 [K14432]
  103841583: ABSCISIC ACID-INSENSITIVE 5-like protein 2 [K14432]
  103827928: G-box-binding factor 4 [K14432]
  103830070: ABSCISIC ACID-INSENSITIVE 5-like protein 2 isoform X2 [K14432]
  103828007: ABSCISIC ACID-INSENSITIVE 5-like protein 8 [K14432]
  103871400: ABSCISIC ACID-INSENSITIVE 5-like protein 4 [K14432]
  103865529: protein ABSCISIC ACID-INSENSITIVE 5 [K14432]
  103867300: protein ABSCISIC ACID-INSENSITIVE 5 [K14432]
  103863083: ABSCISIC ACID-INSENSITIVE 5-like protein 2 isoform X2 [K14432]
  103865861: ABSCISIC ACID-INSENSITIVE 5-like protein 3 [K14432]
  103859804: ABSCISIC ACID-INSENSITIVE 5-like protein 7 [K14432]
  103845918: bZIP transcription factor 27 isoform X2 [K14432]
  103872246: protein FD [K14432]
  103834921: protein FD [K14432]
  103862443: protein FD [K14432]
  103850042: protein EIN4 [K14509; EC 2.7.13.-]
  103833878: ethylene receptor 2 [K14509; EC 2.7.13.-]
  103844270: ethylene response sensor 2 [K14509; EC 2.7.13.-]
  103836581: ethylene response sensor 2 [K14509; EC 2.7.13.-]
  ETR1 (103831098): ethylene receptor 1 [K14509; EC 2.7.13.-]
  103866369: ethylene response sensor 1 [K14509; EC 2.7.13.-]
  CTR1 (103847363): serine/threonine-protein kinase CTR1 [K14510; EC 2.7.11.1]
  103855536: serine/threonine-protein kinase CTR1 [K14510; EC 2.7.11.1]
  103847394: ethylene-insensitive protein 2 [K14513]
  103869281: protein ETHYLENE INSENSITIVE 3 [K14514]
  103845609: ETHYLENE INSENSITIVE 3-like 2 protein [K14514]
  103852860: ETHYLENE INSENSITIVE 3-like 3 protein isoform X1 [K14514]
  103850343: putative ETHYLENE INSENSITIVE 3-like 4 protein [K14514]
  103832846: ETHYLENE INSENSITIVE 3-like 1 protein [K14514]
  103873935: ETHYLENE INSENSITIVE 3-like 5 protein [K14514]
  103830733: ETHYLENE INSENSITIVE 3-like 3 protein [K14514]
  103831849: ETHYLENE INSENSITIVE 3-like 3 protein [K14514]
  103851397: ETHYLENE INSENSITIVE 3-like 2 protein [K14514]
  103859874: protein ETHYLENE INSENSITIVE 3 [K14514]
  103858337: ETHYLENE INSENSITIVE 3-like 1 protein [K14514]
  103855853: putative ETHYLENE INSENSITIVE 3-like 4 protein [K14514]
  103835754: protein ETHYLENE INSENSITIVE 3-like [K14514]
  103837087: EIN3-binding F-box protein 2 [K14515]
  103874395: EIN3-binding F-box protein 2 [K14515]
  103864667: EIN3-binding F-box protein 1 [K14515]
  LOC103844067 (103844067): ethylene-responsive transcription factor ERF094 [K14516]
  LOC103833785 (103833785): ethylene-responsive transcription factor 1B [K14516]
  LOC103843566 (103843566): ethylene-responsive transcription factor ERF094 [K14516]
  LOC103857363 (103857363): ethylene-responsive transcription factor 15 [K14516]
  LOC117132949 (117132949): ethylene-responsive transcription factor 15-like [K14516]
  103827660: ethylene-responsive transcription factor 2 [K14517]
  103839538: ethylene-responsive transcription factor 2 [K14517]
  103853794: ethylene-responsive transcription factor 2 [K14517]
  LRRII5 (103847328): BRASSINOSTEROID INSENSITIVE 1-associated receptor kinase 1 [K13416; EC 2.7.10.1, 2.7.11.1]
  103834483: BRASSINOSTEROID INSENSITIVE 1-associated receptor kinase 1 [K13416; EC 2.7.10.1, 2.7.11.1]
  103847608: somatic embryogenesis receptor kinase 4 isoform X1 [K13416; EC 2.7.10.1, 2.7.11.1]
  103862237: BRASSINOSTEROID INSENSITIVE 1-associated receptor kinase 1 isoform X1 [K13416; EC 2.7.10.1, 2.7.11.1]
  103864638: somatic embryogenesis receptor kinase 4-like [K13416; EC 2.7.10.1, 2.7.11.1]
  103845289: protein BRASSINOSTEROID INSENSITIVE 1 [K13415; EC 2.7.10.1, 2.7.11.1]
  103828047: protein BRASSINOSTEROID INSENSITIVE 1 [K13415; EC 2.7.10.1, 2.7.11.1]
  103835122: protein BRASSINOSTEROID INSENSITIVE 1 [K13415; EC 2.7.10.1, 2.7.11.1]
  103848567: BRI1 kinase inhibitor 1 [K14499]
  103855933: serine/threonine-protein kinase BSK2 [K14500; EC 2.7.11.1]
  103830257: serine/threonine-protein kinase BSK1 [K14500; EC 2.7.11.1]
  103844677: serine/threonine-protein kinase BSK4 isoform X2 [K14500; EC 2.7.11.1]
  103858858: serine/threonine-protein kinase BSK3 [K14500; EC 2.7.11.1]
  103860510: probable inactive receptor-like kinase BSK12 [K14500; EC 2.7.11.1]
  103860960: serine/threonine-protein kinase BSK2-like [K14500; EC 2.7.11.1]
  103827726: serine/threonine-protein kinase BSK2 [K14500; EC 2.7.11.1]
  103831195: serine/threonine-protein kinase BSK11 isoform X1 [K14500; EC 2.7.11.1]
  103834295: serine/threonine-protein kinase BSK1 isoform X1 [K14500; EC 2.7.11.1]
  103838271: serine/threonine-protein kinase BSK7 [K14500; EC 2.7.11.1]
  103837793: probable inactive receptor-like kinase BSK12 isoform X3 [K14500; EC 2.7.11.1]
  103838084: serine/threonine-protein kinase BSK7 [K14500; EC 2.7.11.1]
  103836904: serine/threonine-protein kinase BSK3 [K14500; EC 2.7.11.1]
  103856756: shaggy-related protein kinase eta isoform X2 [K14502; EC 2.7.11.1]
  103861010: shaggy-related protein kinase eta isoform X1 [K14502; EC 2.7.11.1]
  103868242: shaggy-related protein kinase zeta [K14502; EC 2.7.11.1]
  103834080: shaggy-related protein kinase eta [K14502; EC 2.7.11.1]
  103865093: shaggy-related protein kinase zeta [K14502; EC 2.7.11.1]
  103865897: BES1/BZR1 homolog protein 2 [K14503]
  103830669: protein BRASSINAZOLE-RESISTANT 1 [K14503]
  103831968: protein BRASSINAZOLE-RESISTANT 1 isoform X1 [K14503]
  103842649: protein BRASSINAZOLE-RESISTANT 2 [K14503]
  103835847: protein BRASSINAZOLE-RESISTANT 2 [K14503]
  103872733: protein BRASSINAZOLE-RESISTANT 2 [K14503]
  103860664: BES1/BZR1 homolog protein 1 [K14503]
  103862496: BES1/BZR1 homolog protein 2-like [K14503]
  103845191: xyloglucan endotransglucosylase/hydrolase protein 22 [K14504; EC 2.4.1.207]
  103851777: xyloglucan endotransglucosylase/hydrolase protein 22 [K14504; EC 2.4.1.207]
  103845192: xyloglucan endotransglucosylase/hydrolase protein 22 [K14504; EC 2.4.1.207]
  103827855: cyclin-D3-3 [K14505]
  103841511: cyclin-D3-1 [K14505]
  103829523: cyclin-D3-2 [K14505]
  103834430: cyclin-D3-1 [K14505]
  103840923: cyclin-D3-3 [K14505]
  103860643: cyclin-D3-3 [K14505]
  103862322: cyclin-D3-1 [K14505]
  103866275: jasmonoyl--L-amino acid synthetase JAR1 [K14506; EC 6.3.2.52]
  103858212: jasmonoyl--L-amino acid synthetase JAR1 [K14506; EC 6.3.2.52]
  103866475: jasmonoyl--L-amino acid synthetase JAR1 [K14506; EC 6.3.2.52]
  103866997: coronatine-insensitive protein 1 [K13463]
  103857890: coronatine-insensitive protein 1 [K13463]
  103865754: coronatine-insensitive protein 1 [K13463]
  117125603: coronatine-insensitive protein 1-like [K13463]
  103838951: protein TIFY 6B isoform X1 [K13464]
  103846592: protein TIFY 9 isoform X1 [K13464]
  103845633: protein TIFY 3B [K13464]
  103831753: protein TIFY 11B [K13464]
  103830675: protein TIFY 10B isoform X1 [K13464]
  103831954: protein TIFY 10B [K13464]
  103830876: protein TIFY 7 [K13464]
  103842660: protein TIFY 10A [K13464]
  103842752: protein TIFY 11A [K13464]
  103835861: protein TIFY 10A isoform X2 [K13464]
  103869637: protein TIFY 6B [K13464]
  103872713: protein TIFY 10A [K13464]
  103831604: protein TIFY 7 isoform X1 [K13464]
  103872642: protein TIFY 11A [K13464]
  103851386: protein TIFY 3B [K13464]
  103835959: protein TIFY 11A [K13464]
  103850854: protein TIFY 9 isoform X2 [K13464]
  103852783: protein TIFY 11B [K13464]
  103852925: protein TIFY 10B [K13464]
  103852676: protein TIFY 7 isoform X2 [K13464]
  103856007: protein TIFY 9 isoform X1 [K13464]
  103874758: transcription factor MYC2 [K13422]
  103839575: transcription factor MYC1-like [K13422]
  103839580: transcription factor MYC3 [K13422]
  103863907: regulatory protein NPR2 [K14508]
  103857656: regulatory protein NPR4 [K14508]
  103863886: regulatory protein NPR1 [K14508]
  103827816: regulatory protein NPR3 isoform X1 [K14508]
  103841622: regulatory protein NPR6 [K14508]
  103838218: regulatory protein NPR1 [K14508]
  103830086: regulatory protein NPR6 [K14508]
  103834847: regulatory protein NPR1 [K14508]
  103865880: regulatory protein NPR5 [K14508]
  103863334: regulatory protein NPR6 [K14508]
  103866551: regulatory protein NPR5 [K14508]
  103853611: regulatory protein NPR3-like [K14508]
  103870263: transcription factor TGA6 isoform X1 [K14431]
  103845632: transcription factor TGA6 isoform X1 [K14431]
  103847035: transcription factor TGA2 [K14431]
  103847025: transcription factor TGA10 isoform X1 [K14431]
  103846841: transcription factor TGA4 [K14431]
  103855287: transcription factor TGA1-like [K14431]
  103830545: transcription factor TGA7 isoform X1 [K14431]
  103837568: transcription factor TGA1 isoform X1 [K14431]
  TGA2 (103873950): transcription factor TGA1 isoform X2 [K14431]
  103835711: transcription factor TGA3 isoform X1 [K14431]
  103832219: transcription factor TGA7 [K14431]
  103871579: transcription factor TGA9 isoform X1 [K14431]
  103850638: transcription factor TGA5 [K14431]
  103843404: transcription factor TGA9-like isoform X1 [K14431]
  103869078: transcription factor TGA3 isoform X2 [K14431]
  103831279: transcription factor PERIANTHIA [K14431]
  103855703: transcription factor TGA10 isoform X1 [K14431]
  103859437: transcription factor TGA6 [K14431]
  103850347: transcription factor TGA4 isoform X1 [K14431]
  103836881: transcription factor TGA1-like [K14431]
  103844765: pathogenesis-related protein 1 [K13449]
  103847431: pathogenesis-related protein PRB1-3 [K13449]
  103862260: pathogenesis-related protein 1-like [K13449]
  103862254: pathogenesis-related protein 1 [K13449]
  103862261: pathogenesis-related protein 1 [K13449]
  103862255: pathogenesis-related protein 1 [K13449]
  103862290: pathogenesis-related protein 1 [K13449]
  103871366: pathogenesis-related protein 1 [K13449]
  103871367: pathogenesis-related leaf protein 6-like [K13449]
  103859822: pathogenesis-related protein 1 [K13449]
  103860401: pathogenesis-related protein 1 [K13449]
  103844852: pathogenesis-related protein 1 [K13449]
  103828265: pathogenesis-related protein 1 [K13449]
  117127546: pathogenesis-related protein 1-like [K13449]
  103860400: pathogenesis-related protein 1-like [K13449]
  103862259: pathogenesis-related protein 1 [K13449]
